Pathway: Glycerolipid metabolism - Polynucleobacter duraquae
KEGG pathway pdq00561
Organism: Polynucleobacter duraquae (Prokaryotes > Bacteria > Betaproteobacteria > Polynucleobacter)
The steps and any description are KEGG's general ones. This genome's genes are matched to them by orthology.
Class: Metabolism > Lipid metabolism

[Reactions]
1-Acyl-sn-glycerol 3-phosphate => Phosphatidate. Phosphatidate + CoA <=> 1-Acyl-sn-glycerol 3-phosphate + Acyl-CoA (R02241, EC 2.3.1.51). Catalysed by 1-acyl-sn-glycerol-3-phosphate acyltransferase: CL55_00008130, CL55_00018510.
Acyl phosphate + sn-Glycerol 3-phosphate => 1-Acyl-sn-glycerol 3-phosphate. Acyl phosphate + sn-Glycerol 3-phosphate <=> 1-Acyl-sn-glycerol 3-phosphate + Orthophosphate (R12241, EC 2.3.1.275). Catalysed by acyl phosphate:glycerol-3-phosphate acyltransferase: CL55_00003020.
1,2-Diacyl-sn-glycerol => Phosphatidate. ATP + 1,2-Diacyl-sn-glycerol <=> ADP + Phosphatidate (R02240, EC 2.7.1.107). Catalysed by diacylglycerol kinase (ATP): CL55_00008100.
1,2-Diacyl-sn-glycerol => 1,2-Diacyl-3-alpha-D-glucosyl-sn-glycerol. UDP-glucose + 1,2-Diacyl-sn-glycerol <=> UDP + 1,2-Diacyl-3-alpha-D-glucosyl-sn-glycerol (R10850, EC 2.4.1.337). Catalysed by 1,2-diacylglycerol 3-alpha-glucosyltransferase/glucuronosyltransferase: CL55_00008110.
D-Glycerate => 2-Phospho-D-glycerate. D-Glycerate + ATP <=> 2-Phospho-D-glycerate + ADP (R08572, EC 2.7.1.165). Catalysed by glycerate 2-kinase: CL55_00018740.
Acyl-[acyl-carrier protein] => Acyl phosphate. Acyl-[acyl-carrier protein] + Orthophosphate <=> Acyl phosphate + Acyl-carrier protein (R12240, EC 2.3.1.274). Catalysed by phosphate acyltransferase: CL55_00015250.
